# Protein biosynthesis > ribosome biogenesis > large ribosomal subunit (LSU) > LSU proteome > component RPL4

Organism: Trochodendron aralioides
Source: MapMan bin assignment (PLAZA 5.0)

Genes assigned to this bin (3):
- TAR369G0113
- TAR623G1273
- TAR633G1704

Identifier: 17.1.2.1.2
Parent bin: Protein biosynthesis > ribosome biogenesis > large ribosomal subunit (LSU) > LSU proteome
